A KEGG organism pathway
Organism: Bifidobacterium fermentum (Prokaryotes > Bacteria > Actinomycetota > Bifidobacterium)
Projected from a reference pathway through KEGG orthologs, so not all of it need apply to this organism.

## Reactions
- UDP-N-acetyl-alpha-D-glucosamine => UDP-N-acetyl-3-(1-carboxyvinyl)-D-glucosamine. Phosphoenolpyruvate + UDP-N-acetyl-alpha-D-glucosamine <=> UDP-N-acetyl-3-(1-carboxyvinyl)-D-glucosamine + Orthophosphate (R00660, EC 2.5.1.7). Catalysed by UDP-N-acetylglucosamine 1-carboxyvinyltransferase: murA (QN062_05125).
- UDP-N-acetyl-3-(1-carboxyvinyl)-D-glucosamine => UDP-N-acetylmuramate. UDP-N-acetylmuramate + NAD+ <=> UDP-N-acetyl-3-(1-carboxyvinyl)-D-glucosamine + NADH + H+ (R03191, EC 1.3.1.98). Catalysed by UDP-N-acetylmuramate dehydrogenase: QN062_03755.
- UDP-N-acetylmuramate => UDP-N-acetylmuramoyl-L-alanine. ATP + UDP-N-acetylmuramate + L-Alanine <=> ADP + Orthophosphate + UDP-N-acetylmuramoyl-L-alanine (R03193, EC 6.3.2.8). Catalysed by UDP-N-acetylmuramate--alanine ligase: murC (QN062_00310).
- UDP-N-acetylmuramoyl-L-alanine => UDP-N-acetylmuramoyl-L-alanyl-D-glutamate. ATP + UDP-N-acetylmuramoyl-L-alanine + D-Glutamate <=> ADP + Orthophosphate + UDP-N-acetylmuramoyl-L-alanyl-D-glutamate (R02783, EC 6.3.2.9). Catalysed by UDP-N-acetylmuramoylalanine--D-glutamate ligase: murD (QN062_00295).
- UDP-N-acetylmuramoyl-L-alanyl-gamma-D-glutamyl-L-lysine + D-Alanyl-D-alanine => UDPMurNAc(oyl-L-Ala-D-gamma-Glu-L-Lys-D-Ala-D-Ala). ATP + UDP-N-acetylmuramoyl-L-alanyl-gamma-D-glutamyl-L-lysine + D-Alanyl-D-alanine <=> ADP + Orthophosphate + UDPMurNAc(oyl-L-Ala-D-gamma-Glu-L-Lys-D-Ala-D-Ala) (R04573, EC 6.3.2.10). Catalysed by UDP-N-acetylmuramoyl-tripeptide--D-alanyl-D-alanine ligase: murF (QN062_00285).
- UDPMurNAc(oyl-L-Ala-D-gamma-Glu-L-Lys-D-Ala-D-Ala) + di-trans,poly-cis-Undecaprenyl phosphate => MurAc(oyl-L-Ala-D-gamma-Glu-L-Lys-D-Ala-D-Ala)-diphospho-undecaprenol. UDPMurNAc(oyl-L-Ala-D-gamma-Glu-L-Lys-D-Ala-D-Ala) + di-trans,poly-cis-Undecaprenyl phosphate <=> UMP + MurAc(oyl-L-Ala-D-gamma-Glu-L-Lys-D-Ala-D-Ala)-diphospho-undecaprenol (R05629, EC 2.7.8.13). Catalysed by phospho-N-acetylmuramoyl-pentapeptide-transferase: mraY (QN062_00290).
- MurAc(oyl-L-Ala-D-gamma-Glu-L-Lys-D-Ala-D-Ala)-diphospho-undecaprenol => Undecaprenyl-diphospho-N-acetylmuramoyl-(N-acetylglucosamine)-L-alanyl-gamma-D-glutamyl-L-lysyl-D-alanyl-D-alanine. MurAc(oyl-L-Ala-D-gamma-Glu-L-Lys-D-Ala-D-Ala)-diphospho-undecaprenol + UDP-N-acetyl-alpha-D-glucosamine <=> Undecaprenyl-diphospho-N-acetylmuramoyl-(N-acetylglucosamine)-L-alanyl-gamma-D-glutamyl-L-lysyl-D-alanyl-D-alanine + UDP (R05662, EC 2.4.1.227). Catalysed by UDP-N-acetylglucosamine--N-acetylmuramyl-(pentapeptide) pyrophosphoryl-undecaprenol N-acetylglucosamine transferase: murG (QN062_00305).
- Undecaprenyl-diphospho-N-acetylmuramoyl-(N-acetylglucosamine)-L-alanyl-gamma-D-glutamyl-L-lysyl-D-alanyl-D-alanine => Undecaprenyl-diphospho-N-acetylmuramoyl-(N-acetylglucosamine)-L-alanyl-D-isoglutaminyl-L-lysyl-D-alanyl-D-alanine. ATP + Undecaprenyl-diphospho-N-acetylmuramoyl-(N-acetylglucosamine)-L-alanyl-gamma-D-glutamyl-L-lysyl-D-alanyl-D-alanine + Ammonia <=> ADP + Orthophosphate + Undecaprenyl-diphospho-N-acetylmuramoyl-(N-acetylglucosamine)-L-alanyl-D-isoglutaminyl-L-lysyl-D-alanyl-D-alanine (R05030, EC 6.3.5.13). Catalysed by lipid II isoglutaminyl synthase (glutamine-hydrolysing): QN062_07555; lipid II isoglutaminyl synthase (glutamine-hydrolysing): QN062_07550.
- UDP-N-acetylmuramoyl-L-alanyl-D-glutamate => UDP-N-acetylmuramoyl-L-alanyl-gamma-D-glutamyl-meso-2,6-diaminopimelate. ATP + UDP-N-acetylmuramoyl-L-alanyl-D-glutamate + meso-2,6-Diaminoheptanedioate <=> ADP + Orthophosphate + UDP-N-acetylmuramoyl-L-alanyl-gamma-D-glutamyl-meso-2,6-diaminopimelate (R02788, EC 6.3.2.13). Catalysed by UDP-N-acetylmuramoyl-L-alanyl-D-glutamate--2,6-diaminopimelate ligase: QN062_00920.
- UDP-N-acetylmuramoyl-L-alanyl-gamma-D-glutamyl-meso-2,6-diaminopimelate + D-Alanyl-D-alanine => UDP-N-acetylmuramoyl-L-alanyl-D-glutamyl-6-carboxy-L-lysyl-D-alanyl-D-alanine. ATP + UDP-N-acetylmuramoyl-L-alanyl-gamma-D-glutamyl-meso-2,6-diaminopimelate + D-Alanyl-D-alanine <=> ADP + Orthophosphate + UDP-N-acetylmuramoyl-L-alanyl-D-glutamyl-6-carboxy-L-lysyl-D-alanyl-D-alanine (R04617, EC 6.3.2.10). Catalysed by UDP-N-acetylmuramoyl-tripeptide--D-alanyl-D-alanine ligase: murF.
- UDP-N-acetylmuramoyl-L-alanyl-D-glutamyl-6-carboxy-L-lysyl-D-alanyl-D-alanine + di-trans,poly-cis-Undecaprenyl phosphate => Undecaprenyl-diphospho-N-acetylmuramoyl-L-alanyl-D-glutamyl-meso-2,6-diaminopimeloyl-D-alanyl-D-alanine. UDP-N-acetylmuramoyl-L-alanyl-D-glutamyl-6-carboxy-L-lysyl-D-alanyl-D-alanine + di-trans,poly-cis-Undecaprenyl phosphate <=> UMP + Undecaprenyl-diphospho-N-acetylmuramoyl-L-alanyl-D-glutamyl-meso-2,6-diaminopimeloyl-D-alanyl-D-alanine (R05630, EC 2.7.8.13). Catalysed by phospho-N-acetylmuramoyl-pentapeptide-transferase: mraY.
- Undecaprenyl-diphospho-N-acetylmuramoyl-L-alanyl-D-glutamyl-meso-2,6-diaminopimeloyl-D-alanyl-D-alanine => Undecaprenyl-diphospho-N-acetylmuramoyl-(N-acetylglucosamine)-L-alanyl-D-glutamyl-meso-2,6-diaminopimeloyl-D-alanyl-D-alanine. Undecaprenyl-diphospho-N-acetylmuramoyl-L-alanyl-D-glutamyl-meso-2,6-diaminopimeloyl-D-alanyl-D-alanine + UDP-N-acetyl-alpha-D-glucosamine <=> Undecaprenyl-diphospho-N-acetylmuramoyl-(N-acetylglucosamine)-L-alanyl-D-glutamyl-meso-2,6-diaminopimeloyl-D-alanyl-D-alanine + UDP (R05032, EC 2.4.1.227). Catalysed by UDP-N-acetylglucosamine--N-acetylmuramyl-(pentapeptide) pyrophosphoryl-undecaprenol N-acetylglucosamine transferase: murG.
- UDP-N-acetyl-3-(1-carboxyvinyl)-D-glucosamine => UDP-N-acetylmuramate. UDP-N-acetylmuramate + NADP+ <=> UDP-N-acetyl-3-(1-carboxyvinyl)-D-glucosamine + NADPH + H+ (R03192, EC 1.3.1.98). Catalysed by UDP-N-acetylmuramate dehydrogenase: QN062_03755.
- D-Alanine <=> D-Alanyl-D-alanine. ATP + 2 D-Alanine <=> ADP + Orthophosphate + D-Alanyl-D-alanine (R01150, EC 6.3.2.4). Catalysed by D-alanine-D-alanine ligase: QN062_05110, QN062_06440.
- trans,trans-Farnesyl diphosphate => di-trans,poly-cis-Undecaprenyl diphosphate. trans,trans-Farnesyl diphosphate + 8 Isopentenyl diphosphate <=> di-trans,poly-cis-Undecaprenyl diphosphate + 8 Diphosphate (R06447, EC 2.5.1.31). Catalysed by undecaprenyl diphosphate synthase: QN062_03150.
- di-trans,poly-cis-Undecaprenyl diphosphate => di-trans,poly-cis-Undecaprenyl phosphate. di-trans,poly-cis-Undecaprenyl diphosphate + H2O <=> di-trans,poly-cis-Undecaprenyl phosphate + Orthophosphate (R05627, EC 3.6.1.27). Catalysed by undecaprenyl-diphosphatase: uppP (QN062_00540).

## Other genes on the map
- QN062_00300: putative peptidoglycan glycosyltransferase FtsW [K03588; EC 2.4.99.28]
- QN062_06685: FtsW/RodA/SpoVE family cell cycle protein [K03588; EC 2.4.99.28]
- QN062_00275: penicillin-binding protein 2 [K03587; EC 3.4.16.4]
- QN062_06680: penicillin-binding transpeptidase domain-containing protein [K05364]
- QN062_09230: D-alanyl-D-alanine carboxypeptidase [K07259; EC 3.4.16.4, 3.4.21.-]

Name of this pathway: Peptidoglycan biosynthesis - Bifidobacterium fermentum
KEGG pathway bfk00550
Class: Metabolism > Glycan biosynthesis and metabolism

Peptidoglycan is a macromolecule made of long aminosugar strands cross-linked by short peptides. It forms the cell wall in bacteria surrounding the cytoplasmic membrane. The glycan strands are typically comprised of repeating N-acetylglucosamine (GlcNAc) and N-acetylmuramic acid (MurNAc) disaccharides. Each MurNAc is linked to a peptide of three to five amino acid residues. Disaccharide subunits are first assembled on the cytoplasmic side of the bacterial membrane on a polyisoprenoid anchor (lipid I and II). Polymerization of disaccharide subunits by transglycosylases and cross-linking of glycan strands by transpeptidases occur on the other side of the membrane. Bacterial cell wall biosynthesis inhibitors form a major class of antibiotics.
